Pathway: Galactose metabolism - Novibacillus thermophilus
KEGG pathway ntr00052
Organism: Novibacillus thermophilus (Prokaryotes > Bacteria > Bacilli > Novibacillus)
Projected from a reference pathway through KEGG orthologs, so not all of it need apply to this organism.
Class: Metabolism > Carbohydrate metabolism

UDP-Gal biosynthesis, Gal => UDP-Gal (module M00554, complete in this genome)
(1) alpha-D-Galactose => alpha-D-Galactose 1-phosphate. ATP + alpha-D-Galactose <=> ADP + alpha-D-Galactose 1-phosphate (R01092, EC 2.7.1.6). Catalysed by galactokinase: B0W44_02840.
(2) alpha-D-Galactose 1-phosphate <=> UDP-alpha-D-galactose. UDP-glucose + alpha-D-Galactose 1-phosphate <=> D-Glucose 1-phosphate + UDP-alpha-D-galactose (R00955, EC 2.7.7.12). Catalysed by UDPglucose--hexose-1-phosphate uridylyltransferase: B0W44_02835.

Further reactions
  UDP-alpha-D-galactose <=> UDP-glucose. UDP-glucose <=> UDP-alpha-D-galactose (R00291, EC 5.1.3.2). Catalysed by UDP-glucose 4-epimerase: B0W44_01635, B0W44_02845, B0W44_14485.
  D-Galactonate => 2-Dehydro-3-deoxy-D-galactonate. D-Galactonate <=> 2-Dehydro-3-deoxy-D-galactonate + H2O (R03033, EC 4.2.1.6). Catalysed by galactonate dehydratase: B0W44_02625.
  D-Tagatose 6-phosphate <=> D-Tagatose 1,6-bisphosphate. D-Tagatose 6-phosphate + ATP <=> D-Tagatose 1,6-bisphosphate + ADP (R03236, EC 2.7.1.11, 2.7.1.144). Catalysed by 6-phosphofructokinase 1: B0W44_03810; tagatose 6-phosphate kinase: B0W44_16765.
  D-Tagatose 1,6-bisphosphate <=> Glycerone phosphate + D-Glyceraldehyde 3-phosphate (R01069, EC 4.1.2.40). Catalysed by tagatose 1,6-diphosphate aldolase GatY/KbaY: kbaY (B0W44_16780).
  D-Tagatose 6-phosphate <=> D-Tagatose 1,6-bisphosphate. CTP + D-Tagatose 6-phosphate <=> CDP + D-Tagatose 1,6-bisphosphate (R03237, EC 2.7.1.11). Catalysed by 6-phosphofructokinase 1: B0W44_03810.
  D-Tagatose 6-phosphate <=> D-Tagatose 1,6-bisphosphate. UTP + D-Tagatose 6-phosphate <=> UDP + D-Tagatose 1,6-bisphosphate (R03238, EC 2.7.1.11). Catalysed by 6-phosphofructokinase 1: B0W44_03810.
  D-Tagatose 6-phosphate <=> D-Tagatose 1,6-bisphosphate. ITP + D-Tagatose 6-phosphate <=> IDP + D-Tagatose 1,6-bisphosphate (R03239, EC 2.7.1.11). Catalysed by 6-phosphofructokinase 1: B0W44_03810.
  Galactitol => Galactitol 1-phosphate. Galactitol + Protein N(pi)-phospho-L-histidine <=> Galactitol 1-phosphate + Protein histidine (R05570, EC 2.7.1.200). Catalysed by galactitol PTS system EIIA component: B0W44_12755, B0W44_10525; galactitol PTS system EIIB component: B0W44_12760, B0W44_10530; galactitol PTS system EIIC component: B0W44_10535, B0W44_12765.
  Lactose => alpha-D-Glucose + D-Galactose. Lactose + H2O <=> alpha-D-Glucose + D-Galactose (R01678, EC 3.2.1.23). Catalysed by beta-galactosidase: B0W44_09845, B0W44_10690, B0W44_10695.
  alpha-D-Glucose <=> alpha-D-Glucose 6-phosphate. ATP + alpha-D-Glucose <=> ADP + alpha-D-Glucose 6-phosphate (R01786, EC 2.7.1.2). Catalysed by glucokinase: B0W44_02115.
  Galactan => D-Galactose. Galactan + H2O <=> D-Galactose + Galactan (R01105, EC 3.2.1.23). Catalysed by beta-galactosidase: B0W44_09845, B0W44_10690, B0W44_10695; beta-galactosidase: B0W44_02480.
  alpha-D-Galactosyl-(1->3)-1D-myo-inositol <=> D-Galactose + myo-Inositol. alpha-D-Galactosyl-(1->3)-1D-myo-inositol + H2O <=> myo-Inositol + D-Galactose (R01194, EC 3.2.1.22). Catalysed by alpha-galactosidase: B0W44_05980; alpha-galactosidase: B0W44_09630.
  Raffinose => Sucrose. Raffinose + H2O <=> D-Galactose + Sucrose (R01103, EC 3.2.1.22). Catalysed by alpha-galactosidase: B0W44_05980; alpha-galactosidase: B0W44_09630.
  Melibiose => D-Galactose + D-Glucose. Melibiose + H2O <=> D-Galactose + D-Glucose (R01101, EC 3.2.1.22). Catalysed by alpha-galactosidase: B0W44_05980; alpha-galactosidase: B0W44_09630.
  Stachyose => D-Galactose + Raffinose. Stachyose + H2O <=> Raffinose + D-Galactose (R03634, EC 3.2.1.22). Catalysed by alpha-galactosidase: B0W44_05980; alpha-galactosidase: B0W44_09630.
  D-Gal alpha 1->6D-Gal alpha 1->6D-Glucose => Melibiose + D-Galactose. D-Gal alpha 1->6D-Gal alpha 1->6D-Glucose + H2O <=> D-Galactose + Melibiose (R05549, EC 3.2.1.22). Catalysed by alpha-galactosidase: B0W44_05980; alpha-galactosidase: B0W44_09630.
  D-Glucose 1-phosphate <=> alpha-D-Glucose 6-phosphate (R00959, EC 5.4.2.2). Catalysed by phosphoglucomutase: B0W44_16640.
  3-beta-D-Galactosyl-sn-glycerol <=> Glycerol + D-Galactose. 3-beta-D-Galactosyl-sn-glycerol + H2O <=> D-Galactose + Glycerol (R01104, EC 3.2.1.22). Catalysed by alpha-galactosidase: B0W44_05980; alpha-galactosidase: B0W44_09630.
  Epimelibiose <=> D-Mannose + D-Galactose. Epimelibiose + H2O <=> D-Mannose + D-Galactose (R01329, EC 3.2.1.22). Catalysed by alpha-galactosidase: B0W44_05980; alpha-galactosidase: B0W44_09630.
  Melibiitol <=> D-Sorbitol + D-Galactose. Melibiitol + H2O <=> D-Sorbitol + D-Galactose (R02926, EC 3.2.1.22). Catalysed by alpha-galactosidase: B0W44_05980; alpha-galactosidase: B0W44_09630.

Modules complete in this genome
  UDP-Gal biosynthesis, Gal => UDP-Gal (M00554)
